Streptomycin biosynthesis - Kocuria rosea
KEGG pathway krs00521
Organism: Kocuria rosea (Prokaryotes > Bacteria > Actinomycetota > Kocuria)
Genes are placed on KEGG's reference pathway by orthology. The organism may not use every step.
Class: Metabolism > Biosynthesis of other secondary metabolites

Streptomycin is an aminocyclitol-aminoglycoside antibiotic produced by Streptomyces griseus. Streptomycin consists of aminocyclitol (streptidine), 6-deoxyhexose (streptose), and N-methyl-L-glucosamine moieties, which are formed by independent biosynthetic pathways. All of the moieties are derived from D-glucose. The streptidine moiety is synthesized via myo-inositol, which is then oxidized at C-1 and transaminated to give scyllo-inosamine. After phosphorylation, the compound is transamidinated by arginine. The same procedure is repeated at the C-3 position. The streptose moiety is made from D-glucose via a dTDP-glucose pathway. The exact biosynthetic route for the N-methyl-L-glucosamine moiety is unknown, though the biosynthetic gene cluster have been proposed.

Reactions:
dTDP-glucose => dTDP-4-oxo-6-deoxy-D-glucose. dTDP-glucose <=> dTDP-4-oxo-6-deoxy-D-glucose + H2O (R06513, EC 4.2.1.46). Catalysed by dTDP-glucose 4,6-dehydratase: EQG70_10055.
D-Glucose 1-phosphate <=> D-Glucose 6-phosphate (R08639, EC 5.4.2.2). Catalysed by phosphoglucomutase: EQG70_14500.
D-Glucose 6-phosphate <=> 1D-myo-Inositol 3-phosphate (R07324, EC 5.5.1.4). Catalysed by myo-inositol-1-phosphate synthase: EQG70_06040.
1D-myo-Inositol 3-phosphate => myo-Inositol. 1D-myo-Inositol 3-phosphate + H2O <=> myo-Inositol + Orthophosphate (R01187, EC 3.1.3.25). Catalysed by myo-inositol-1(or 4)-monophosphatase: EQG70_12165.
myo-Inositol => 2,4,6/3,5-Pentahydroxycyclohexanone. myo-Inositol + NAD+ <=> 2,4,6/3,5-Pentahydroxycyclohexanone + NADH + H+ (R01183, EC 1.1.1.18). Catalysed by myo-inositol 2-dehydrogenase / D-chiro-inositol 1-dehydrogenase: iolG (EQG70_02240), EQG70_02245, EQG70_13500, EQG70_13555, EQG70_10670.

Compounds on the reference map, across all species:
D-Glucose; D-Glucose 6-phosphate; D-Glucose 1-phosphate; myo-Inositol; Streptomycin; dTDP-4-dehydro-beta-L-rhamnose; 2,4,6/3,5-Pentahydroxycyclohexanone; dTDP-glucose; Streptidine 6-phosphate; Streptomycin 6-phosphate; 1-Amino-1-deoxy-scyllo-inositol; Dihydrostreptomycin 6-phosphate; 1-Amino-1-deoxy-scyllo-inositol 4-phosphate; 1-Guanidino-1-deoxy-scyllo-inositol 4-phosphate; 1D-1-Guanidino-3-amino-1,3-dideoxy-scyllo-inositol; dTDP-L-rhamnose; dTDP-L-dihydrostreptose; 1D-myo-Inositol 3-phosphate; 1-Guanidino-1-deoxy-scyllo-inositol; 1D-1-Guanidino-1-deoxy-3-dehydro-scyllo-inositol; O-(1->4)-alpha-L-Dihydrostreptosyl-streptidine 6-phosphate; NDP-N-methyl-L-glucosamine; N1-Amidinostreptamine 6-phosphate; dTDP-4-oxo-6-deoxy-D-glucose
